One subsystem of EMBL GEMs Legionella clemsonensis CDC D5610, a genome-scale metabolic model of Legionella clemsonensis CDC D5610: 9 reactions and 4 genes.
The model file names no subsystems; reactions are grouped by the subsystem or pathway that their identifiers have in BiGG, VMH, KEGG or MetaCyc, so a group may be only a fragment of its pathway.

- 2 H+ + 5forthf c -> 5,10-Methenyltetrahydrofolate + Ammonium in the cytosol. Formimidoyltransferase cyclodeaminase reversible (EC 4.3.1.4), no gene assigned.
- H2O + 5,10-Methenyltetrahydrofolate <-> 10-Formyltetrahydrofolate + H+ in the cytosol. Methenyltetrahydrofolate cyclohydrolase (EC 3.5.4.9), encoded by WP_094092277.1.
- 5,10-Methylenetetrahydrofolate + NADP+ <-> 5,10-Methenyltetrahydrofolate + NADPH in the cytosol. Methylenetetrahydrofolate dehydrogenase (NADP) (EC 1.5.1.5), encoded by WP_094092277.1.
- H2O + 5,10-Methenyltetrahydrofolate -> 5-Formyltetrahydrofolate + H+ in the cytosol. Tetrahydrofolate aminomethyltransferase (EC 2.1.2.10), encoded by WP_094090387.1.
- 5-Formyltetrahydrofolate + H+ -> H2O + 5,10-Methenyltetrahydrofolate in the cytosol. Aminomethyltransferase (EC 2.1.2.10), encoded by WP_094090329.1.
- Glycolaldehyde + H2O + NAD+ -> Glycolate + 2 H+ + NADH in the cytosol. Glycolaldehyde dehydrogenase (EC 1.2.1.21), no gene assigned.
- L-Glutamate + 5forthf c <-> H+ + 5,6,7,8-Tetrahydrofolate + N-Formimidoyl-L-glutamate in the cytosol. Formimidoyltransferase cyclodeaminase (EC 4.3.1.4), no gene assigned.
- ATP + 2 Amino 4 hydroxy 6 hydroxymethyl 7 8 dihydropteridine -> AMP + H+ + 2 Amino 4 hydroxy 6 hydroxymethyl 7 8 dihydropteridine diphosphate in the cytosol. 2-amino-4-hydroxy-6-hydroxymethyldihydropteridine diphosphokinase, no gene assigned.
- 4-Aminobenzoate + 2 Amino 4 hydroxy 6 hydroxymethyl 7 8 dihydropteridine diphosphate -> Dihydropteroate + Diphosphate in the cytosol. Dihydropteroate synthase (EC 2.5.1.15), encoded by WP_094089970.1.

Subsystem: Folate Metabolism